Organism: Mus musculus (translated from human by orthology)
Modification: phosphorylation

Substrates and sites (the sources may list a subunit or partner of the modifying enzyme):
1. Abl1: Ser446 [BEL-Large-Corpus, HPRD, KEA, PhosphoSite, REACH, SIGNOR, Sparser, phosphoELM; PMID 9168116, 17570479, 22084676, 22334513, 9561848]; Ser465 [HPRD, KEA, PhosphoSite, phosphoELM; PMID 9168116]
2. Abraxas1: Ser404 [PhosphoSite, SIGNOR; PMID 26778126]
3. Actr8: Ser412 [SIGNOR, Sparser; PMID 29759113]
4. Ager: Ser376 [PhosphoSite]; Ser389 [PhosphoSite, REACH, SIGNOR, Sparser; PMID 28977635]
5. Akt1: Ser473 [KEA; PMID 15899889]
6. Atf1: Ser51 [REACH, SIGNOR, Sparser; PMID 20730097]
7. Atf2: Ser472 [KEA, SIGNOR, phosphoELM; PMID 15916964]; Ser480 [KEA, SIGNOR, phosphoELM; PMID 15916964]
8. [this protein]: Ser367 [HPRD, KEA, PhosphoSite, SIGNOR, phosphoELM; PMID 16858402, 21149446]; Tyr439 [SIGNOR; PMID 10608806]; Thr1891 [PhosphoSite]; Ser1899 [HPRD, KEA, PhosphoSite, RLIMS-P, SIGNOR; PMID 16858402, 19047460, 21149446]; Ser1987 [HPRD, KEA, PhosphoSite, REACH, RLIMS-P, SIGNOR, phosphoELM; PMID 12556884, 15159397, 16293623, 16858402, 16906133, 17486112, 18691976, 15302935, 15510216, 14695167, 14871926, 15489221, 15498871, 16426903, 16478990, 16945145, 17124492, 17200553, 17594478, 17998902, 18265945, 18431490, 18504301, 18515798, 19047460, 19401701, 19431188, 19583974, 19605351, 19798429, 20026654, 20499237, 20617180, 20660628, 20976220, 21078189, 21149446, 21669554, 22170748, 22653913, 22837425, 23383325, 23449221, 23532176, 23552604, 23707302, 23776597, 23807571, 23945353, 24280901, 24568192, 24763056, 24933654, 25077176, 25101238, 25101980, 25247188, 25520329, 25544750, 25967673, 26097887, 26161259, 26240375, 26275218, 26280532, 27009267, 27029031, 27089984, 27097373, 27143955, 27308313, 27524627, 27599846, 27602502, 27613518, 28182994, 28202068, 28477132, 32029507]; Ser1993 [HPRD, KEA, RLIMS-P; PMID 16906133, 19047460, 19079244, 25733712]; Ser3006 [HPRD, PhosphoSite, RLIMS-P, SIGNOR; PMID 21149446]
9. Aven: Ser135 [PhosphoSite, SIGNOR; PMID 18571408]; Ser310 [HPRD, PhosphoSite, SIGNOR; PMID 18571408]
10. Banp: Ser370 [PhosphoSite]
11. Bcl10: Thr91 [REACH, SIGNOR, Sparser; PMID 24732096]
12. Blm: Thr122 [PhosphoSite, REACH, Sparser, phosphoELM; PMID 17363339, 20719863]
13. Brca1: Ser285 [HPRD, KEA; PMID 11278964, 10550055, 11114888, 12183412]; Ser316 [KEA; PMID 10550055, 10866324, 11114888, 11278964]; Ser321 [KEA; PMID 10550055, 10866324, 11114888, 11278964]; Ser343 [KEA; PMID 10550055, 10866324, 11278964]; Ser355 [HPRD, KEA; PMID 10550055]; Ser384 [KEA; PMID 10550055, 10866324, 11278964]; Ser402 [KEA; PMID 10550055]; Ser421 [HPRD, KEA; PMID 10550055, 20068231, 10866324, 11278964]; Ser1127 [KEA; PMID 10550055, 10866324, 11114888, 11278964]; Ser1143 [HPRD; PMID 10550055, 19651622, 20068231]; Ser1152 [HPRD, KEA, PhosphoSite, REACH, phosphoELM; PMID 10550055, 19651622, 20068231, 19996295]; Ser1162 [KEA; PMID 10550055, 10866324, 11114888, 11278964]; Ser1228 [KEA; PMID 10550055, 10866324, 11278964]; Ser1330 [HPRD, KEA, PhosphoSite, REACH, SIGNOR, phosphoELM; PMID 10550055, 19996295]; Ser1387 [HPRD, KEA, PhosphoSite, REACH, SIGNOR, Sparser, dbPTM, phosphoELM; PMID 11278964, 11114888, 12183412, 17570479, 20952512, 23802008, 25939603, 30197789]; Ser1422 [HPRD, KEA, REACH, SIGNOR, phosphoELM; PMID 10550055, 19996295]; Ser1454 [PhosphoSite, SIGNOR, phosphoELM; PMID 10550055, 19683496]; Ser1458 [BEL-Large-Corpus, HPRD, KEA, PhosphoSite, REACH, SIGNOR, phosphoELM; PMID 10550055, 10866324, 11278964, 11114888, 17570479, 15212693, 19996295]; Ser1466 [HPRD, KEA, REACH, SIGNOR, phosphoELM; PMID 10550055, 19996295]; Ser1479 [HPRD; PMID 10550055, 20068231]; Ser1481 [SIGNOR; PMID 10550055]; Ser1495 [HPRD; PMID 10550055, 20068231]; Ser1519 [HPRD, PhosphoSite, phosphoELM]; Ser1525 [BEL-Large-Corpus, HPRD, KEA, PhosphoSite, REACH, SIGNOR, Sparser, dbPTM, phosphoELM; PMID 11278964, 20068231, 10550055, 10866324, 12427729, 17570479, 15212693, 19996295, 22743550, 24746700, 17525332]; Ser1546 [HPRD, PhosphoSite, phosphoELM]
14. Brd7: Ser265 [REACH, SIGNOR, Sparser; PMID 33101843]
15. Btrc: Ser158 [PhosphoSite, SIGNOR; PMID 33676897]
16. Bub1: Ser313 [SIGNOR; PMID 22099307]
17. Bub3: Ser135 [SIGNOR, Sparser; PMID 35085551]
18. C1qbp: Ser147 [PhosphoSite]
19. Cbl: Ser866 [PhosphoSite]
20. Ccdc6: Thr427 [SIGNOR; PMID 23108047]
21. Cds1: Thr68 [KEA, RLIMS-P; PMID 10973490, 10744722]
22. Chd4: Ser1342 [HPRD, PhosphoSite, REACH, Sparser, phosphoELM; PMID 21219611]
23. Chek1: Ser317 [BEL-Large-Corpus, HPRD, KEA, PhosphoSite, REACH, RLIMS-P, SIGNOR, Sparser, dbPTM, phosphoELM; PMID 11252893, 11390642, 17570479, 15149599, 15212693, 15279774, 17118344, 19056039, 19059218, 19969004, 20068082, 20376879, 25512053, 25663895, 26069190, 26421495, 27545311, 28228262, 28396830, 29167438, 29774099, 31944151, 32518522, 12446774, 12588868, 12660173, 12676583, 12676962, 14657349, 15707391, 15870257, 17525332, 18691976]; Ser345 [BEL-Large-Corpus, HPRD, KEA, PhosphoSite, REACH, SIGNOR, Sparser, dbPTM, phosphoELM; PMID 10859164, 11390642, 15533933, 15674326, 17570479, 11553781, 15212693, 15279774, 16504601, 16782033, 17118344, 19056039, 19059218, 19969004, 20068082, 20376879, 20798862, 20976184, 25450480, 25459351, 25512053, 25663895, 26516160, 26683224, 27545311, 28396830, 28808226, 29167438, 29555944, 29741650, 29774099, 31944151, 32518522, 33466733, 12446774, 12676583, 12676925, 12676962, 14681223, 14988723, 15650047, 15707391, 15870257, 19716789]
24. Chek2: Ser20 [HPRD, KEA, PhosphoSite, RLIMS-P, SIGNOR, phosphoELM; PMID 10973490, 17570479, 22808196]; Ser29 [HPRD, KEA, PhosphoSite, SIGNOR, phosphoELM; PMID 10973490, 12024051, 17570479]; Ser36 [HPRD, KEA, PhosphoSite, SIGNOR, phosphoELM; PMID 10973490, 17570479]; Ser50 [HPRD, KEA, PhosphoSite, SIGNOR, phosphoELM; PMID 10973490, 17918214]; Ser59 [SIGNOR; PMID 10973490]; Thr68 [BEL-Large-Corpus, HPRD, KEA, PhosphoSite, REACH, RLIMS-P, SIGNOR, Sparser, dbPTM, phosphoELM; PMID 10973490, 11901158, 12242661, 12493754, 16794575, 17570479, 10744722, 11025670, 11063934, 11668173, 11728459, 12447382, 12454775, 12718885, 12805407, 15125777, 15140942, 15212693, 15629715, 15694385, 15700044, 16085488, 16481012, 16936775, 16940182, 16997395, 17118344, 17174984, 17428747, 17715138, 18321553, 18538787, 18603484, 18787700, 18794134, 18818012, 19059218, 19101576, 19230643, 19375317, 19440053, 19473886, 19481982, 19607708, 19881958, 20022510, 20068082, 20080130, 20372057, 20396397, 20498628, 20599567, 20647331, 20859824, 21147465, 21222199, 21239475, 21307872, 21315088, 21329876, 21376736, 21421565, 21680038, 21765476, 21772273, 21851590, 22030216, 22319212, 22420423, 22743550, 23006513, 23118481, 23253087, 23347679, 23386996, 23638118, 23666059, 23705030, 23892398, 23941746, 24244353, 24349411, 24473398, 24492479, 24769180, 24798733, 24882580, 25173936, 25247188, 25249630, 25361978, 25404613, 25613496, 25714019, 25746763, 25808488, 25954303, 26158765, 26295265, 26442630, 26485758, 26516160, 26610585, 26643553, 26683224, 26882840, 27271602, 27545311, 27558808, 27568553, 27602502, 28051860, 28259974, 28852018, 28937603, 28950914, 29022904, 29156743, 29198440, 29304495, 29434792, 29555944, 29741650, 29954236, 30322180, 30516086, 31624720, 32479542, 32541902, 32753843, 33180744, 33500399, 33606978, 33613118, 33650657, 34326464, 15342622, 16311512]; Thr77 [BEL-Large-Corpus, HPRD, KEA, PhosphoSite, REACH, RLIMS-P, SIGNOR, Sparser, dbPTM, phosphoELM; PMID 10973490, 11901158, 12242661, 12493754, 16794575, 17570479, 10744722, 11025670, 11063934, 11668173, 11728459, 12447382, 12454775, 12718885, 12805407, 15125777, 15140942, 15212693, 15629715, 15694385, 15700044, 16085488, 16481012, 16936775, 16940182, 16997395, 17118344, 17174984, 17428747, 17715138, 18321553, 18538787, 18603484, 18787700, 18794134, 18818012, 19059218, 19101576, 19230643, 19375317, 19440053, 19473886, 19481982, 19607708, 19881958, 20022510, 20068082, 20080130, 20372057, 20396397, 20498628, 20599567, 20647331, 20859824, 21147465, 21222199, 21239475, 21307872, 21315088, 21329876, 21376736, 21421565, 21680038, 21765476, 21772273, 21851590, 22030216, 22319212, 22420423, 22743550, 23006513, 23118481, 23253087, 23347679, 23386996, 23638118, 23666059, 23705030, 23892398, 23941746, 24244353, 24349411, 24473398, 24492479, 24769180, 24798733, 24882580, 25173936, 25247188, 25249630, 25361978, 25404613, 25613496, 25714019, 25746763, 25808488, 25954303, 26158765, 26295265, 26442630, 26485758, 26516160, 26610585, 26643553, 26683224, 26882840, 27271602, 27545311, 27558808, 27568553, 27602502, 28051860, 28259974, 28852018, 28937603, 28950914, 29022904, 29156743, 29198440, 29304495, 29434792, 29555944, 29741650, 29954236, 30322180, 30516086, 31624720, 32479542, 32541902, 32753843, 33180744, 33500399, 33606978, 33613118, 33650657, 34326464, 15342622, 16311512]
25. Cop1: Ser389 [NCI-PID, PhosphoSite, RLIMS-P, Reactome, SIGNOR; PMID 16931761]
26. Cops3: Ser410 [PhosphoSite, Sparser; PMID 26437438]
27. Cops5: Ser320 [PhosphoSite]
28. Creb1: Thr100 [HPRD, KEA, PhosphoSite, SIGNOR; PMID 15073328]; Ser111 [HPRD, KEA, PhosphoSite, phosphoELM; PMID 15073328]; Ser119 [HPRD, PhosphoSite, phosphoELM]; Ser121 [HPRD, KEA, PhosphoSite, phosphoELM; PMID 15073328, 16293623]; Ser133 [HPRD, PhosphoSite, phosphoELM]
29. Cttn: Ser113 [PhosphoSite, REACH, Sparser; PMID 30562756]
30. Daxx: Ser570 [SIGNOR; PMID 23405218]
31. Dbf4: Ser503 [PhosphoSite, SIGNOR; PMID 22123827]
32. Dbn1: Ser658 [PhosphoSite]
33. Dck: Ser74 [PhosphoSite, REACH, SIGNOR, Sparser; PMID 22850745, 24066967, 25101980, 26620371, 27879648]
34. Dclre1c: Ser518 [HPRD, KEA, PhosphoSite, SIGNOR, Sparser; PMID 15723659, 16874298, 25842165]; Ser658 [SIGNOR; PMID 16874298]
35. Ddx1: Ser377 [PhosphoSite]; Ser671 [PhosphoSite]
36. Dgcr8: Ser677 [PhosphoSite, REACH, SIGNOR, Sparser; PMID 34188037]
37. E2f1: Ser29 [SIGNOR; PMID 11459832]
38. Eif4ebp1: Ser8 [KEA, PhosphoSite, phosphoELM; PMID 10713094]; Ser93 [HPRD, PhosphoSite, phosphoELM]; Ser111 [HPRD, KEA, PhosphoSite, REACH, SIGNOR, Sparser, phosphoELM; PMID 11146653, 12588975, 18212344, 9806882, 21315178, 26777338, 26901143, 29152614, 29411912]
39. Ep300: Ser106 [PhosphoSite, REACH, SIGNOR, Sparser; PMID 20471956, 21108945, 26170237, 27220480]
40. Ewsr1: Thr79 [PhosphoSite]
41. Ezh2: Ser729 [SIGNOR; PMID 24162653]
42. Fancd2: Ser220 [SIGNOR; PMID 12086603]; Ser717 [HPRD, PhosphoSite, REACH, Sparser, phosphoELM; PMID 19774700, 22057367, 27094386]; Ser1403 [NCI-PID, SIGNOR; PMID 12086603, 12612651]; Ser1404 [NCI-PID, REACH, SIGNOR, Sparser, dbPTM; PMID 12086603, 12612651, 19101576]; Ser1407 [SIGNOR; PMID 12086603]
43. Fanci: Ser560 [PhosphoSite]
44. Fbxo31: Ser264 [SIGNOR; PMID 19412162]; Ser280 [PhosphoSite, REACH, RLIMS-P, SIGNOR, dbPTM; PMID 19412162, 26416465, 29343641]
45. Fus: Ser44 [PhosphoSite, REACH; PMID 27693252]
46. Git2: Ser383 [PhosphoSite]
47. Gps1: Ser454 [PhosphoSite]
48. H2ax: Ser140 [BEL-Large-Corpus, HPRD, KEA, PhosphoSite, REACH, RLIMS-P, SIGNOR, Sparser, phosphoELM; PMID 11571274, 11893489, 20068231, 9488723, 11879731, 14504478, 14643438, 15138496, 15177039, 15178448, 15279774, 15286739, 15603757, 16426903, 16650810, 16760673, 16997395, 17931678, 18158901, 18248856, 18413980, 18471973, 19014481, 19049966, 19059218, 19230794, 19473884, 19591958, 19647519, 19781914, 19895790, 20192759, 20205745, 20368801, 20454618, 20460517, 20461094, 20471486, 20488183, 20495376, 20542002, 20580718, 20613862, 20637859, 20684759, 20703100, 20847938, 20860841, 20865059, 20923785, 20971043, 20976184, 21148072, 21188122, 21283714, 21348461, 21690091, 21693595, 21727091, 21787120, 21930799, 22028490, 22192883, 22205726, 22224778, 22237206, 22247744, 22531632, 22559321, 22761798, 22761813, 22768044, 22819196, 22962268, 22972376, 23050241, 23107892, 23166506, 23169233, 23202908, 23227178, 23269287, 23343929, 23355489, 23382699, 23386996, 23678292, 23686238, 23742011, 23772364, 23845989, 23847653, 23891287, 23906020, 23972723, 23977391, 24244154, 24378750, 24480460, 24490130, 24651472, 24688021, 24726884, 24793032, 24893124, 25093845, 25218945, 25249630, 25264544, 25269479, 25287622, 25349305, 25512053, 25661368, 25691887, 25706399, 25742493, 25827888, 25845889, 25847270, 25852739, 26019182, 26045162, 26073471, 26113859, 26295265, 26314960, 26317467, 26391293, 26416514, 26504743, 26512707, 26671524, 26700820, 26711340, 26760771, 26855420, 26860083, 26906421, 26941327, 27135971, 27149854, 27164092, 27310012, 27332952, 27388041, 27410735, 27431324, 27442013, 27455285, 27458206, 27550454, 27752097, 27780918, 27845910, 27919340, 28009280, 28099474, 28124509, 28239143, 28259974, 28365319, 28431265, 28544233, 28587922, 28671946, 28764946, 28790385, 28797244, 28855246, 28943310, 28961555, 29048667, 29163809, 29198440, 29386061, 29434792, 29584802, 29641431, 29794999, 29843366, 30013081, 30036566, 30065307, 30154456, 30197789, 30234015, 30250201, 30515174, 30533199, 30723510, 30735199, 30813936, 30886146, 30911370, 31011293, 31164001, 31362659, 31428617, 31471531, 31534369, 31601046, 31729360, 31861721, 31878273, 31882844, 31937549, 32052028, 32071713, 32085582, 32166000, 32218198, 32232336, 32245070, 32246795, 32257110, 32357578, 32537488, 32560563, 32570816, 32635356, 32696030, 32906746, 33167404, 33322336, 33406426, 33505972, 33514509, 33673439, 33731502, 33737606, 33963177, 33993200, 34094980, 34200264, 34268251, 34440406, 34728620, 35031618, 35094335]
49. Hic1: Ser713 [PhosphoSite]
50. Hif1a: Ser698 [PhosphoSite, REACH, SIGNOR, Sparser; PMID 21095578, 21095582, 23573973, 23707302, 24681585, 25956861, 26942179, 27027353, 27068951, 27245613, 31676722, 31998288]
51. Hnf1a: Ser249 [SIGNOR; PMID 24821553]
52. Hsp90aa1: Thr5 [PhosphoSite]; Thr7 [PhosphoSite]
53. Id3: Ser65 [PhosphoSite, REACH, RLIMS-P, Sparser; PMID 29026069]
54. Ikbkg: Ser85 [KEA, PhosphoSite, REACH, SIGNOR, Sparser, dbPTM, phosphoELM; PMID 16497931, 17967430, 19917246, 20188669, 20932475, 20932476, 21490922, 21872579, 22435563, 23063077, 24957606, 25688671, 27486774, 28626800, 29642643, 32201398]
55. Kat8: Thr392 [PhosphoSite, REACH, SIGNOR, Sparser; PMID 24953651, 26387537, 26784169, 27038808, 28503659]
56. Kdm2a: Thr632 [PhosphoSite, REACH, Sparser; PMID 25823024, 31395347]
57. Khsrp: Ser275 [HPRD, PhosphoSite, SIGNOR, phosphoELM; PMID 21329876]; Ser671 [SIGNOR; PMID 21329876]
58. Kifc1: Ser26 [PhosphoSite, REACH, SIGNOR, Sparser; PMID 33397932]
59. Lamtor5: Ser26 [PhosphoSite]
60. Larp7: Thr441 [PhosphoSite, SIGNOR; PMID 32726637]
61. Lig4: Ser199 [KEA, phosphoELM; PMID 10608806, 17570479]
62. Mad1l1: Ser214 [PhosphoSite, REACH, RLIMS-P, SIGNOR, Sparser; PMID 24728176, 27667906, 32944396]
63. Matr3: Ser208 [KEA, PhosphoSite, REACH, Sparser; PMID 17570479, 30194346, 35083279]
64. Mcm3: Thr535 [SIGNOR; PMID 15210935]; Ser725 [PhosphoSite]; Ser732 [PhosphoSite, REACH, Sparser; PMID 30062004]
65. Mdm2: Ser387 [PhosphoSite, REACH, Reactome, SIGNOR, Sparser; PMID 19816404, 20651945, 27462439]; Ser394 [BEL-Large-Corpus, KEA, NCI-PID, PhosphoSite, REACH, RLIMS-P, Reactome, SIGNOR, Sparser, phosphoELM; PMID 11331603, 17570479, 10611322, 11677656, 11927276, 12383858, 15865937, 17936559, 18265945, 19929178, 20514355, 20651945, 21556066, 21859827, 22264782, 22264786, 22624716, 22649771, 22976441, 23150762, 23277204, 23386996, 23405218, 23708100, 24534650, 25201202, 25247188, 25982797, 26416444, 26525204, 27177180, 27258263, 27462439, 27568562, 27956626, 28050229, 28690977, 29290977, 30828720, 31519161, 31921839, 32453417, 32477121, 32947864, 33396576, 33664771, 33924934]; Ser401 [HPRD, KEA, PhosphoSite, phosphoELM; PMID 11331603]; Ser409 [PhosphoSite, Reactome]; Ser426 [PhosphoSite]; Ser427 [SIGNOR; PMID 19816404]; Ser429 [PhosphoSite, SIGNOR, Sparser; PMID 19816404, 27462439]
66. Mdm4: Ser341 [NCI-PID, REACH, SIGNOR; PMID 16163388, 16943424, 28690977]; Ser367 [NCI-PID, REACH, SIGNOR, Sparser; PMID 16163388, 16943424, 17512070, 28690977]; Ser402 [HPRD, KEA, NCI-PID, PhosphoSite, REACH, Reactome, SIGNOR, Sparser; PMID 15788536, 16163388, 16511560, 16943424, 17512070, 20651945, 20860841, 23002429, 28096294, 28690977, 29065514, 30319942, 33396576, 33924934]
67. Med1: Ser816 [PhosphoSite]; Ser872 [PhosphoSite]; Ser874 [PhosphoSite]; Ser887 [PhosphoSite]; Ser953 [HPRD, PhosphoSite, phosphoELM]; Ser1134 [HPRD, PhosphoSite, phosphoELM]; Ser1142 [PhosphoSite]; Ser1148 [PhosphoSite]
68. Mettl3: Ser43 [PhosphoSite, SIGNOR, Sparser; PMID 32615088, 33898522]

Enzyme: Atm (part 1 of 2)
Protein name: Serine-protein kinase ATM